A KEGG organism pathway
Organism: Boleophthalmus pectinirostris (great blue-spotted mudskipper) (Eukaryotes > Animals > Fishes > other Teleostei)
Projected from a reference pathway through KEGG orthologs, so not all of it need apply to this organism.

Interactions and regulation (reference wiring, genes placed by orthology):
* Key: -> activation, -| inhibition, => induced expression, =| repressed expression, --- binding, -+- dissociation, ..> indirect effect, -/- lost interaction, ... state change.
* ank2b group (ank2b, 110165301 [ANK2], 110154346 [ANK3], 110157000 [ANK3]) --- sptbn5 group (sptbn5, sptbn1, sptbn4, sptan1, sptbn2, 110153084 [SPTBN1_4_5])
* f11r.1 --- f11r.1
* f11r.1 -> afdna; rapgef2b/110169267 [RAPGEF6]; the complex of pard3aa/110161924 [PARD3] + pard6gb/pard6a + prkci; tjp2a/110172482 [TJP2]
* rapgef2b/110169267 [RAPGEF6] -> rap1b/110164509 [RAP1A]/110170275 [RAP1A]
* afdna -> rap1b/110164509 [RAP1A]/110170275 [RAP1A]
* ntn5 group (ntn5, ntn2, ntn1a, 110154944 [NTN1]) --- dcc
* dcc -> ptk2/110168868 [PTK2]; nck1b; plcg1/plcg2/110172233 [PLCG1]
* ptk2/110168868 [PTK2] -> src group (src, 110153632 [FYN], 110155848 [SRC], 110163502 [SRC])
* plcg1/plcg2/110172233 [PLCG1] -> D-myo-Inositol 1,4,5-trisphosphate
* nck1b -> cdc42l group (cdc42l, 110162640 [CDC42], 110162650 [CDC42], 110162729 [CDC42], 110163189 [CDC42], 110164792 [CDC42], 110165818 [CDC42]); rac1a
* ntn5 group --- the complex of unc5a + dcc
* the complex of unc5a + dcc -> ptpn11a/ptpn11b
* src/110155848 [SRC]/110163502 [SRC] -> the complex of unc5a + dcc (phosphorylation)
* ptk2/110168868 [PTK2] -> the complex of unc5a + dcc (phosphorylation)
* itga5 group (itga5, itgb3, 110165784 [ITGA5], 110161461 [ITGB3]) --- f11r.1
* itgb2/110173840 [ITGAL]/110173876 [ITGAL] --- f11r.1
* jam2a group (jam2a, jam2b, jam3a, 110169086 [JAM3]) --- jam2a/jam2b
* jam2a/jam2b -> the complex of pard3aa/110161924 [PARD3] + pard6gb/pard6a + prkci; tjp2a/110172482 [TJP2]
* itga4/itgb1a --- jam2a/jam2b
* jam2a group --- jam3a/110169086 [JAM3]
* jam3a/110169086 [JAM3] -> the complex of pard3aa/110161924 [PARD3] + pard6gb/pard6a + prkci; tjp2a/110172482 [TJP2]
* vsig8a/110163388 [CXADR] --- jam3a/110169086 [JAM3]
* itgb2/110159543 [ITGAM]/110159544 [ITGAM] --- jam3a/110169086 [JAM3]
* l1cama/110169976 [L1CAM] --- l1cama/110169976 [L1CAM]
* l1cama/110169976 [L1CAM] -> kdr; fgfr1a/110161621 [FGFR1]; the complex of nrp1a/110162564 [NRP1] + plxna1a group (plxna1a, plxna3, plxna4, 110154017 [PLXNA], 110154608 [PLXNA], 110171070 [PLXNA]); ank2b group; map2
* map2 --- tuba1a group (tuba1a, tuba4a, tubb2b, tubb5, tubb1, 110153998 [TUBA], 110154010 [TUBA], 110154012 [TUBA], 110156161 [TUBA], 110156162 [TUBA], 110157866 [TUBA], 110164508 [TUBA], 110165552 [TUBA], 110155218 [TUBB], 110158922 [TUBB], 110166185 [TUBB], 110166266 [TUBB], 110168860 [TUBB])
* cntn1b/cntn2/110169453 [CNTN1] --- l1cama/110169976 [L1CAM]
* gldn --- nfasca/nfascb
* nfasca/nfascb -> ank2b group
* slit1a/slit2/110155971 [SLIT1] --- robo1 group (robo1, robo2, 110165054 [ROBO1], 110165020 [ROBO2])
* robo1 group -> abl1
* robo1 group -| akt1 group (akt1, akt3b, akt3a, akt2, 110169010 [AKT])
* abl1 -| 110167535 [CTNNB1] (phosphorylation)
* 110167535 [CTNNB1] --- cdh2/110154708 [CDH2]
* akt1 group -| gsk3ba (phosphorylation)
* gsk3ba -| 110167535 [CTNNB1] (phosphorylation)
* robo3 -> robo1 group
* itgb2 --- jam3a/110169086 [JAM3]
* itga5 group --- jam3a/110169086 [JAM3]
* 110171911 [JAM4] --- 110171911 [JAM4]
* 110171911 [JAM4] -> magi1b/110157987 [AIP3]
* jam3a/110169086 [JAM3] --- vsig8a/110163388 [CXADR]
* vsig8a/110163388 [CXADR] -> mpdz/si:dkey-92j12.5; magi1b/110157987 [AIP3]; 110169267 [RAPGEF6]
* magi1b/110157987 [AIP3] -> rap1b/110164509 [RAP1A]/110170275 [RAP1A]
* 110169267 [RAPGEF6] -> rap1b/110164509 [RAP1A]/110170275 [RAP1A]
* vsig8a/110163388 [CXADR] --- vsig8a/110163388 [CXADR]
* the complex of cntnap1 + cntn1b/110169453 [CNTN1] --- nfasca/nfascb
* slit2 --- robo2/110165020 [ROBO2]
* robo2/110165020 [ROBO2] -| nck1b
* nck1b -> pak4 group (pak4, pak6, pak2b, pak5, 110154963 [PAK2], 110158383 [PAK3])
* pak4 group -> actb1/actb2
* nphs1 -> nck1b
* esama/esamb --- esama/esamb
* esama/esamb -> magi1b/110157987 [AIP3]
* clmpb/110159481 [ASAM] --- clmpb/110159481 [ASAM]
* cntn1b/110169453 [CNTN1] --- cntn1b/110169453 [CNTN1]
* cntn1b/110169453 [CNTN1] -> epb41l2/si:dkey-178k16.1/110170200 [EPB41L1_2_3]; 110153632 [FYN]
* epb41l2/si:dkey-178k16.1/110170200 [EPB41L1_2_3] --- sptan1/sptbn2
* nfasca/nfascb --- cntn1b/110169453 [CNTN1]
* l1cama/110169976 [L1CAM] --- cntn1b/110169453 [CNTN1]
* ptprz1a --- cntn1b/110169453 [CNTN1]
* cntn2 --- cntn2
* cntn2 -> epb41l2/si:dkey-178k16.1/110170200 [EPB41L1_2_3]; kcna4 group (kcna4, 110161793 [KCNA1], 110169642 [KCNA1], 110161791 [KCNA6], 110169639 [KCNA6]); lyn
* cntnap1 -> cntn1b/110169453 [CNTN1]
* slit2 --- the complex of robo1/110165054 [ROBO1] + robo4
* the complex of robo1/110165054 [ROBO1] + robo4 -> unc5a; cdc42l group; pxn/110172051 [PXN]; git1
* unc5a -| kdr
* git1 -| arf6b/arf6a
* arf6b/arf6a -> rac1a
* pxn/110172051 [PXN] -| arf6b/arf6a
* cdc42l group -> baiap2a/110163170 [BAIAP2]
* baiap2a/110163170 [BAIAP2] -> actb1/actb2 (indirect effect)
* slit3 --- the complex of robo1/110165054 [ROBO1] + robo4
* ptprd group (ptprd, ptprf, ptprsa, 110172637 [PTPRD], 110174624 [PTPRF], 110158939 [PTPRS]) --- ptprd group
* ptprd group -> ppfia1 group (ppfia1, ppfia3, ppfia2, ppfia4); the complex of 110153523 [CASKIN]/110170334 [CASKIN] + caska/110161073 [CASK]; trioa/triob
* ppfia1 group -> erc1a; 110169166 [RIMS1]; git1
* trioa/triob -> rac1a
* lrfn5a/lrfn5b --- ptprd group
* lrrc4bb/lrrc4ba --- ptprd group
* lrrc4ca/110162615 [LRRC4C] --- ptprf/110174624 [PTPRF]
* ncam2 group (ncam2, ncam1a, ncam1b, ncam3) --- cntn2
* l1cama/110169976 [L1CAM] --- cntn2
* appa/110173110 [APP] --- cntn2
* ptprz1a --- cntn2
* cntnap2a/cntnap2b -> cntn2
* nphs1 --- nphs1; kirrel3b group (kirrel3b, kirrel2, kirrel1b, 110156406 [KIRREL])
* kirrel3b group -> cd2ap; nck1b/nck2a; the complex of pard3aa/110161924 [PARD3] + pard6gb/pard6a + prkci; caska/110161073 [CASK]
* cd2ap -> nphs2 (indirect effect)
* nphs2 -> actb1/actb2
* nphs1 -> cd2ap; nck1b/nck2a; the complex of pard3aa/110161924 [PARD3] + pard6gb/pard6a + prkci
* kirrel3b group --- nphs1; kirrel3b group
* magi1b/magi2a/110157987 [AIP3] -> actb1/actb2
* arpc5b group (arpc5b, arpc3, actr3, actr2, arpc2, 110155711 [ARPC5], 110171161 [ARPC4], 110158262 [ARPC1A_B], zgc:86896, 110170824 [ACTR3], zgc:101810) -> actb1/actb2
* ntrk3b/110169490 [NTRK3] --- ptprsa/110158939 [PTPRS]
* ptprsa/110158939 [PTPRS] -> 110167535 [CTNNB1] (dephosphorylation)
* 110167535 [CTNNB1] --- 110166826 [CDH1]/110170962 [CDH1]/110174808 [CDH1]
* slitrk1 group (slitrk1, slitrk5, slitrk5b, slitrk6, slitrk2) --- ptprsa/110158939 [PTPRS]
* il1rapl2/il1rapl1a/110165607 [IL1RAPL] --- ptprd/110172637 [PTPRD]
* il1rap --- ptprd/110172637 [PTPRD]
* nlgn2a/nlgn3a/nlgn2b --- ptprd/110172637 [PTPRD]
* mpz --- mpz
* mpz -> pmp22b/pmp22a
* rac1a -> ptk2/110168868 [PTK2]; bcar1; pxn/110172051 [PXN]; mylka group (mylka, mylk4a, mylk5, mylk4b, 110154205 [MYLK]) (indirect effect)
* rac1a -> msna/110158121 [MSN]/110156248 [RDX]; actn1/actn4
* actn1/actn4 --- actb1/actb2
* msna/110158121 [MSN]/110156248 [RDX] --- actb1/actb2
* prkcaa group (prkcaa, prkcab, prkcbb, prkcg, 110153511 [PRKCB]) -> mapk13 group (mapk13, mapk11, mapk14b, mapk12a, zgc:171775, 110161445 [P38], 110164828 [P38]); mapk8a group (mapk8a, mapk9, mapk8b, mapk10); mapk1/mapk3 (indirect effect)
* slitrk3a group (slitrk1, slitrk3a, slitrk2, 110165602 [SLITRK3]) --- ptprd/110172637 [PTPRD]
* nectin3b group (nectin3b, nectin1a, nectin1b, nectin4a, 110166658 [NECTIN1]) --- nectin1a/nectin1b/110166658 [NECTIN1]
* nectin1a/nectin1b/110166658 [NECTIN1] -> afdna
* afdna -> lmo7b/110170631 [LMO7]; ssx2ipa/110160032 [SSX2IP]; actn1/actn4; 110162295 [SORBS1]; vclb/110157168 [VCL]; cdc42l group
* ssx2ipa/110160032 [SSX2IP] -> actb1/actb2
* lmo7b/110170631 [LMO7] -> actb1/actb2
* actn1/actn4 -> actb1/actb2
* cdc42l group -> iqgap1 (indirect effect)
* rap1b/110164509 [RAP1A]/110170275 [RAP1A] -> iqgap1 (indirect effect)
* 110162295 [SORBS1] -> actb1/actb2
* vclb/110157168 [VCL] -> actb1/actb2
* nectin3b/pvrl2l/si:ch73-22o12.1 --- pvrl2l/si:ch73-22o12.1
* pvrl2l/si:ch73-22o12.1 -> afdna
* GD1b/D-Galactosyl-N-acetyl-D-galactosaminyl-(N-acetylneuraminyl)-D-galactosyl-D-glucosylceramide/N-Acetylneuraminyl-D-galactosyl-N-acetyl-D-galactosaminyl-(N-acetylneuraminyl)-D-galactosyl-D-glucosylceramide --- mag/110171811 [MAG]
* mag/110171811 [MAG] -> tuba1a group
* sh2d1a/110173481 [SH2D1A] -> lck/blk/110153632 [FYN]
* lck/blk/110153632 [FYN] -> prkcq; inpp5d (phosphorylation)
* inpp5d -> dok1b/110167613 [DOK1]/110159186 [DOK2] (indirect effect)
* dok1b/110167613 [DOK1]/110159186 [DOK2] -> rasa1a (indirect effect)
* cd226 --- pvrl2l/si:ch73-22o12.1
* nectin1a group (nectin3b, nectin1a, nectin1b, pvrl2l, nectin4a, 110166658 [NECTIN1], si:ch73-22o12.1) --- nectin3b
* nectin3b -> afdna
* nectin1b group (nectin1a, nectin1b, nectin4a, 110166658 [NECTIN1]) --- nectin4a
* nectin4a -> afdna
* cadm4 group (cadm4, cadm3, nectin1a, nectin1b, 110166658 [NECTIN1]) --- cadm3
* cadm3 -> caska/110161073 [CASK]; mpp3a group (mpp3a, mpp7a, pals2b, pals2a, 110171044 [MPP3], 110173426 [MPP3]); epb41l2/si:dkey-178k16.1/110170200 [EPB41L1_2_3]
* mpp3a group -> actb1/actb2 (indirect effect)
* caska/110161073 [CASK] -> actb1/actb2 (indirect effect)
* epb41l2/si:dkey-178k16.1/110170200 [EPB41L1_2_3] -> actb1/actb2 (indirect effect)
* si:ch73-264p11.1 -> 110153632 [FYN]
* 110153632 [FYN] -> plcg1/plcg2/110172233 [PLCG1] (phosphorylation)
* plcg1/plcg2/110172233 [PLCG1] -> Calcium cation (indirect effect)
* plcg1/plcg2/110172233 [PLCG1] -> mapk1/mapk3 (indirect effect)
* pvrl2l/si:ch73-22o12.1 --- cd226
* cd226 -> the complex of itgb2/110173840 [ITGAL]/110173876 [ITGAL] + 110153632 [FYN]; grb2
* grb2 -> lcp2a
* grb2 -> pik3r1 group (pik3r1, pik3r2, pik3cb, pik3cd, 110165671 [PIK3R1_2_3], 110167868 [PIK3R1_2_3], 110170692 [PIK3R1_2_3], 110173441 [PIK3R1_2_3], 110160467 [PIK3CA_B_D], 110173447 [PIK3CA_B_D], 110174559 [PIK3CA_B_D]) (indirect effect)
* pik3r1 group -> akt1 group (indirect effect)
* akt1 group -| foxo1a/110158469 [FOXO1] (phosphorylation)
* lcp2a -> vav1 group (vav1, vav3a, vav2, 110164124 [VAV]) (indirect effect)
* vav1 group -> plcg1/plcg2/110172233 [PLCG1] (indirect effect)
* grb2 -> inpp5d
* inpp5d -| map2k1/map2k2a; pik3r1 group; traf6 (indirect effect)
* pik3r1 group -> pdpk1b (indirect effect)
* pdpk1b -> akt1 group (indirect effect)

Genes:
* 110154205: myosin light chain kinase, smooth muscle-like [K00907; EC 2.7.11.18]
* mylka (110158772): myosin light chain kinase, smooth muscle [K00907; EC 2.7.11.18]
* mylk4a (110159535): myosin light chain kinase 2, skeletal\/cardiac muscle-like [K00907; EC 2.7.11.18]
* mylk5 (110167799): myosin light chain kinase, smooth muscle-like isoform X1 [K00907; EC 2.7.11.18]
* mylk4b (110172296): myosin light chain kinase family member 4 [K00907; EC 2.7.11.18]
* pik3cb (110153584): phosphatidylinositol 4,5-bisphosphate 3-kinase catalytic subunit beta isoform [K00922; EC 2.7.1.153]
* 110160467: phosphatidylinositol 4,5-bisphosphate 3-kinase catalytic subunit alpha isoform-like [K00922; EC 2.7.1.153]
* pik3cd (110164593): LOW QUALITY PROTEIN: phosphatidylinositol 4,5-bisphosphate 3-kinase catalytic subunit delta isoform [K00922; EC 2.7.1.153]
* 110173447: phosphatidylinositol 4,5-bisphosphate 3-kinase catalytic subunit alpha isoform [K00922; EC 2.7.1.153]
* 110174559: LOW QUALITY PROTEIN: phosphatidylinositol 4,5-bisphosphate 3-kinase catalytic subunit alpha isoform-like [K00922; EC 2.7.1.153]
* plcg1 (110164633): 1-phosphatidylinositol 4,5-bisphosphate phosphodiesterase gamma-1 [K01116; EC 3.1.4.11]
* 110172233: 1-phosphatidylinositol 4,5-bisphosphate phosphodiesterase gamma-1-like [K01116; EC 3.1.4.11]
* 110167535: catenin beta-1-like [K02105]
* pik3r1 (110157584): phosphatidylinositol 3-kinase regulatory subunit alpha-like [K02649]
* 110165671: phosphatidylinositol 3-kinase regulatory subunit gamma-like [K02649]
* 110167868: phosphatidylinositol 3-kinase regulatory subunit gamma-like [K02649]
* 110170692: phosphatidylinositol 3-kinase regulatory subunit alpha-like isoform X1 [K02649]
* 110173441: phosphatidylinositol 3-kinase regulatory subunit gamma-like [K02649]
* pik3r2 (110174798): phosphatidylinositol 3-kinase regulatory subunit gamma-like [K02649]
* prkcaa (110166265): protein kinase C alpha type [K02677; EC 2.7.11.13]
* prkcab (110167023): protein kinase C alpha type [K02677; EC 2.7.11.13]
* gsk3ba (110166530): glycogen synthase kinase-3 beta isoform X1 [K03083; EC 2.7.11.26]
* inpp5d (110154735): LOW QUALITY PROTEIN: phosphatidylinositol 3,4,5-trisphosphate 5-phosphatase 1 [K03084; EC 3.1.3.86]
* traf6 (110162549): TNF receptor-associated factor 6 [K03175; EC 2.3.2.27]
* fga (110160249): fibrinogen alpha chain-like isoform X1 [K03903]
* fgb (110160251): fibrinogen beta chain [K03904]
* fgg (110166287): fibrinogen gamma chain [K03905]
* 110161924: LOW QUALITY PROTEIN: partitioning defective 3 homolog [K04237]
* pard3aa (110165549): partitioning defective 3 homolog [K04237]
* rasa1a (110157960): Ras GTPase-activating protein 1 [K04352]
* 110164509: ras-related protein Rap-1b [K04353]
* 110170275: ras-related protein Rap-1A-like [K04353]
* 110161621: fibroblast growth factor receptor 1-A-like [K04362; EC 2.7.10.1]
* fgfr1a (110163358): fibroblast growth factor receptor 1-A-like isoform X1 [K04362; EC 2.7.10.1]
* grb2 (110155075): growth factor receptor-bound protein 2 [K04364]
* map2k1 (110160811): dual specificity mitogen-activated protein kinase kinase 1 [K04368; EC 2.7.12.2]
* map2k2a (110173999): dual specificity mitogen-activated protein kinase kinase 2 [K04369; EC 2.7.12.2]
* mapk1 (110155433): mitogen-activated protein kinase 1 [K04371; EC 2.7.11.24]
* mapk3 (110158255): mitogen-activated protein kinase 1-like [K04371; EC 2.7.11.24]
* rac1a (110159668): ras-related C3 botulinum toxin substrate 1 [K04392]
* 110162640: cell division control protein 42 homolog [K04393]
* 110162650: cell division control protein 42 homolog isoform X1 [K04393]
* 110162729: cell division control protein 42 homolog [K04393]
* cdc42l (110163112): cell division control protein 42 homolog [K04393]
* 110163189: cell division control protein 42 homolog [K04393]
* 110164792: cell division control protein 42 homolog isoform X1 [K04393]
* 110165818: cell division control protein 42 homolog [K04393]
* pak2b (110154733): serine\/threonine-protein kinase PAK 2-like [K04410; EC 2.7.11.1]
* 110154963: serine\/threonine-protein kinase PAK 2-like [K04410; EC 2.7.11.1]
* mapk8a (110157114): mitogen-activated protein kinase 8-like isoform X1 [K04440; EC 2.7.11.24]
* mapk9 (110157667): mitogen-activated protein kinase 9-like isoform X1 [K04440; EC 2.7.11.24]
* mapk8b (110159805): mitogen-activated protein kinase 8 [K04440; EC 2.7.11.24]
* mapk10 (110160610): mitogen-activated protein kinase 10 [K04440; EC 2.7.11.24]
* zgc:171775 (110158048): mitogen-activated protein kinase 12-like [K04441; EC 2.7.11.24]
* mapk13 (110158114): mitogen-activated protein kinase 13-like isoform X1 [K04441; EC 2.7.11.24]
* 110161445: mitogen-activated protein kinase 12-like isoform X1 [K04441; EC 2.7.11.24]
* mapk11 (110161784): mitogen-activated protein kinase 11-like isoform X1 [K04441; EC 2.7.11.24]
* 110164828: mitogen-activated protein kinase 14A-like isoform X1 [K04441; EC 2.7.11.24]
* mapk14b (110165819): mitogen-activated protein kinase 14A isoform X1 [K04441; EC 2.7.11.24]
* mapk12a (110165889): mitogen-activated protein kinase 12-like [K04441; EC 2.7.11.24]
* akt1 (110155274): RAC-alpha serine/threonine-protein kinase [K04456; EC 2.7.11.1]
* akt3b (110155946): RAC-gamma serine/threonine-protein kinase-like [K04456; EC 2.7.11.1]
* akt3a (110156798): RAC-gamma serine/threonine-protein kinase [K04456; EC 2.7.11.1]
* akt2 (110162042): RAC-beta serine/threonine-protein kinase [K04456; EC 2.7.11.1]
* 110169010: RAC-beta serine/threonine-protein kinase-like [K04456; EC 2.7.11.1]
* appa (110166290): amyloid beta A4 protein [K04520]
* 110173110: amyloid beta A4 protein-like isoform X1 [K04520]
* il1rap (110162875): interleukin 1 receptor accessory protein [K04723]
* 110161793: potassium voltage-gated channel subfamily A member 1-like [K04874]
* 110169642: potassium voltage-gated channel subfamily A member 1-like [K04874]
* kcna4 (110153556): potassium voltage-gated channel Shaker-related subfamily A member 4 [K04877]
* 110161791: shaker-related potassium channel tsha2-like [K04879]
* 110169639: shaker-related potassium channel tsha2-like [K04879]
* 110157997: potassium voltage-gated channel KQT-like subfamily member 2 [K04927]
* kcnq2 (110170189): potassium voltage-gated channel KQT-like subfamily member 2 [K04927]
* kcnq3 (110167081): potassium voltage-gated channel KQT-like subfamily member 3 [K04928]
* kdr (110154739): vascular endothelial growth factor receptor 2 isoform X1 [K05098; EC 2.7.10.1]
* 110169490: NT-3 growth factor receptor-like [K05101; EC 2.7.10.1]
* ntrk3b (110175408): NT-3 growth factor receptor [K05101; EC 2.7.10.1]
* 110165607: interleukin 1 receptor accessory protein-like [K05170]
* il1rapl2 (110165811): interleukin 1 receptor accessory protein-like [K05170]
* il1rapl1a (110170596): interleukin 1 receptor accessory protein-like [K05170]
* 110174404: uncharacterized protein LOC110174404 [K05412]
* 110163170: brain-specific angiogenesis inhibitor 1-associated protein 2-like [K05627]
* baiap2a (110167644): brain-specific angiogenesis inhibitor 1-associated protein 2-like [K05627]
* magi2a (110161574): atrophin-1 interacting protein 1 [K05629]
* 110157987: atrophin-1 interacting protein 3 (BAI1-associated protein 1) [K05631]
* magi1b (110165824): atrophin-1 interacting protein 3 (BAI1-associated protein 1) [K05631]
* 110166826: B-cadherin-like [K05689]
* 110170962: B-cadherin-like [K05689]
* 110174808: cadherin-1-like [K05689]
* actb1 (110153521): actin, cytoplasmic 1 [K05692]
* actb2 (110162397): actin, cytoplasmic 1 isoform X1 [K05692]
* ptprf (110164091): receptor-type tyrosine-protein phosphatase F isoform X1 [K05695; EC 3.1.3.48]
* 110174624: receptor-type tyrosine-protein phosphatase S-like [K05695; EC 3.1.3.48]
* ptpn6 (110163058): tyrosine-protein phosphatase non-receptor type 6 [K05697; EC 3.1.3.48]
* actn1 (110157588): actinin alpha 1/4 [K05699]
* actn4 (110165853): actinin alpha 1/4 [K05699]
* 110157168: vinculin-like [K05700]
* vclb (110160419): vinculin [K05700]
* afdna (110155365): afadin [K05702]
* 110153632: tyrosine-protein kinase fyna [K05703; EC 2.7.10.2]
* src (110154038): proto-oncogene tyrosine-protein kinase Src [K05704; EC 2.7.10.2]
* 110155848: proto-oncogene tyrosine-protein kinase Src-like [K05704; EC 2.7.10.2]
* 110163502: uncharacterized protein LOC110163502 [K05704; EC 2.7.10.2]
* 110173840: integrin alpha-L-like [K05718]
* 110173876: integrin alpha-M-like [K05718]
* itgb1a (110165515): integrin beta-1 [K05719]
* 110168868: focal adhesion kinase 1-like [K05725; EC 2.7.10.2]
* ptk2 (110171400): LOW QUALITY PROTEIN: focal adhesion kinase 1 [K05725; EC 2.7.10.2]
* bcar1 (110169470): breast cancer anti-estrogen resistance protein 1 [K05726]
* 110169352: tyrosine-protein kinase CSK-like [K05728; EC 2.7.10.4]
* csk (110175250): tyrosine-protein kinase CSK [K05728; EC 2.7.10.4]
* vav1 (110153512): guanine nucleotide exchange factor VAV [K05730]
* 110164124: guanine nucleotide exchange factor VAV [K05730]
* vav3a (110165419): guanine nucleotide exchange factor VAV [K05730]
* vav2 (110172336): guanine nucleotide exchange factor VAV [K05730]
* 110158383: serine\/threonine-protein kinase PAK 3-like [K05733; EC 2.7.11.1]
* pak4 (110172689): serine\/threonine-protein kinase PAK 4 [K05734; EC 2.7.11.1]
* pak6 (110155399): serine\/threonine-protein kinase PAK 6 [K05735; EC 2.7.11.1]
* pak5 (110168289): serine\/threonine-protein kinase PAK 5 [K05736; EC 2.7.11.1]
* git1 (110159411): G protein-coupled receptor kinase interactor 1 [K05737]
* 110155711: actin related protein 2/3 complex, subunit 5 [K05754]
* arpc5b (110167952): actin related protein 2/3 complex, subunit 5 [K05754]
* 110171161: actin-related protein 2/3 complex subunit 4-like [K05755]
* arpc3 (110174189): actin related protein 2/3 complex, subunit 3 [K05756]
* 110158262: actin-related protein 2/3 complex subunit 1B-like [K05757]
* zgc:86896 (110161159): actin-related protein 2/3 complex subunit 1A-like isoform X1 [K05757]
* arpc2 (110153185): actin related protein 2/3 complex, subunit 2 [K05758]
* pxn (110163361): LOW QUALITY PROTEIN: paxillin [K05760]
* 110172051: paxillin-like [K05760]
* 110156248: radixin-like [K05762]
* 110158121: moesin [K05763]
* msna (110168079): moesin [K05763]
* lyn (110170453): tyrosine-protein kinase Lyn-like [K05854; EC 2.7.10.2]
* lck (110155252): tyrosine-protein kinase Lck isoform X1 [K05856; EC 2.7.10.2]
* blk (110155529): tyrosine-protein kinase Blk-like [K05856; EC 2.7.10.2]
* plcg2 (110169397): 1-phosphatidylinositol 4,5-bisphosphate phosphodiesterase gamma-2 [K05859; EC 3.1.4.11]
* prkci (110164081): protein kinase C iota type [K06069; EC 2.7.11.13]
* nectin1a (110158572): nectin-1-like [K06081]
* nectin1b (110163582): nectin-1 [K06081]
* 110166658: poliovirus receptor-like isoform X1 [K06081]
* 110170631: LIM domain only protein 7-like [K06084]
* lmo7b (110172957): LIM domain only protein 7-like isoform X1 [K06084]
* 110160032: afadin- and alpha-actinin-binding protein-like [K06085]
* ssx2ipa (110164163): afadin- and alpha-actinin-binding protein-like [K06085]
* 110162295: sorbin and SH3 domain-containing protein 1-like [K06086]
* f11r.1 (110158475): junctional adhesion molecule A-like [K06089]
* pard6gb (110167277): partitioning defective 6 homolog gamma-like [K06093]
* pard6a (110169661): partitioning defective 6 homolog alpha [K06093]
* mpdz (110159319): multiple PDZ domain protein [K06095]
* si:dkey-92j12.5 (110172599): multiple PDZ domain protein [K06095]
* tjp2a (110159939): tight junction protein ZO-2-like [K06098]
* 110172482: tight junction protein ZO-2-like [K06098]
* 110161073: peripheral plasma membrane protein CASK-like [K06103; EC 2.7.11.1]
* caska (110170653): peripheral plasma membrane protein CASK isoform X1 [K06103; EC 2.7.11.1]
* sptan1 (110161393): spectrin alpha chain, non-erythrocytic 1 [K06114]
* sptbn5 (110153083): spectrin beta chain, non-erythrocytic 2-like [K06115]
* 110153084: spectrin beta chain, non-erythrocytic 5-like [K06115]
* sptbn1 (110153135): spectrin beta chain, non-erythrocytic 1 isoform X1 [K06115]
* sptbn4 (110172721): spectrin beta chain, non-erythrocytic 4 [K06115]
* pdpk1b (110159640): 3-phosphoinositide-dependent protein kinase 1 [K06276; EC 2.7.11.1]
* 110169703: T-cell surface antigen CD2-like [K06449]
* 110159543: integrin alpha-D-like [K06461]
* 110159544: integrin alpha-D-like [K06461]
* itgb2 (110165161): integrin beta-2-like [K06464]
* itga4 (110164214): integrin alpha-4 [K06483]
* itga5 (110164578): integrin alpha-5-like [K06484]
* 110165784: integrin alpha-5-like [K06484]
* ncam2 (110153222): neural cell adhesion molecule 2 [K06491]
* ncam1a (110153890): neural cell adhesion molecule 1-like [K06491]
* ncam1b (110163736): neural cell adhesion molecule 1 [K06491]
* ncam3 (110171605): neural cell adhesion molecule 1-B-like [K06491]
* itgb3 (110154280): integrin beta-3 [K06493]
* 110161461: integrin beta-3-like [K06493]
* si:ch73-22o12.1 (110162461): nectin-2-like [K06531]
* pvrl2l (110172189): poliovirus receptor homolog [K06531]
* l1cama (110164528): neural cell adhesion molecule L1-like isoform X1 [K06550]
* 110169976: neural cell adhesion molecule L1.1-like [K06550]
* cd226 (110161042): CD226 antigen [K06567]
* nectin3b (110168099): nectin-3 [K06592]
* nectin4a (110171243): nectin-4-like [K06593]
* abl1 (110160463): tyrosine-protein kinase ABL1 isoform X1 [K06619; EC 2.7.10.2]
* 110162564: neuropilin-1-like [K06724]
* nrp1a (110165509): neuropilin-1 [K06724]
* jam2a (110166294): junctional adhesion molecule B-like isoform X1 [K06735]
* jam2b (110173126): junctional adhesion molecule B-like [K06735]
* 110154708: cadherin-2-like [K06736]
* cdh2 (110157264): cadherin-2-like [K06736]
* 110165054: roundabout, axon guidance receptor 1 [K06753]
* robo1 (110172732): roundabout, axon guidance receptor 1 [K06753]
* 110165020: roundabout, axon guidance receptor 2 [K06754]
* robo2 (110172733): roundabout, axon guidance receptor 2 [K06754]
* robo3 (110156450): roundabout, axon guidance receptor 3 [K06755]
* nfasca (110156272): LOW QUALITY PROTEIN: neurofascin-like [K06757]
* nfascb (110164486): neurofascin-like [K06757]
* cntn1b (110161398): contactin 1 [K06759]
* 110169453: contactin 1 [K06759]
* cntn2 (110165761): contactin 2 [K06760]
* dcc (110173994): deleted in colorectal carcinoma [K06765]
* mpz (110175126): myelin protein zero [K06770]
* mag (110170593): myelin associated glycoprotein [K06771]
* 110171811: myelin associated glycoprotein [K06771]
* ptprd (110159301): receptor-type tyrosine-protein phosphatase delta [K06777; EC 3.1.3.48]
* 110172637: receptor-type tyrosine-protein phosphatase delta-like [K06777; EC 3.1.3.48]
* 110158939: LOW QUALITY PROTEIN: receptor-type tyrosine-protein phosphatase S-like [K06778; EC 3.1.3.48]
* ptprsa (110160196): receptor-type tyrosine-protein phosphatase S-like [K06778; EC 3.1.3.48]
* cadm3 (110175123): cell adhesion molecule 3 [K06780]
* cadm4 (110174317): cell adhesion molecule 4 [K06783]
* robo4 (110156451): roundabout, axon guidance receptor 4 [K06784]
* jam3a (110163767): junctional adhesion molecule 3 [K06785]
* 110169086: junctional adhesion molecule 3 [K06785]
* 110171911: immunoglobulin superfamily member 5-like [K06786]
* esama (110156433): endothelial cell adhesion molecule [K06787]
* esamb (110163731): endothelial cell adhesion molecule [K06787]
* 110163388: coxsackievirus and adenovirus receptor homolog [K06788]
* vsig8a (110172345): coxsackievirus and adenovirus receptor homolog [K06788]
* 110159481: adipocyte-specific adhesion molecule [K06789]
* clmpb (110162008): adipocyte-specific adhesion molecule [K06789]
* 110168349: neuropilin-2-like [K06819]
* 110154017: plexin A [K06820]
* 110154608: plexin A [K06820]
* plxna1a (110157912): plexin A [K06820]
* plxna3 (110158111): plexin A [K06820]
* 110171070: plexin A [K06820]
* plxna4 (110174866): plexin A [K06820]
* 110155971: slit homolog 1 protein-like [K06838]
* slit1a (110156783): slit homolog 1 protein [K06838]
* slit2 (110165294): slit homolog 2 protein [K06839]
* 110154944: netrin-1-like [K06843]
* ntn5 (110157694): netrin-1-like [K06843]
* ntn2 (110159691): netrin-3-like [K06843]
* ntn1a (110172626): netrin-1 [K06843]
* slit3 (110159032): slit homolog 3 protein-like isoform X1 [K06850]
* 110158469: forkhead box protein O1-A-like [K07201]
* foxo1a (110164373): forkhead box protein O1 [K07201]
* ptpn11a (110157366): tyrosine-protein phosphatase non-receptor type 11 [K07293; EC 3.1.3.48]
* ptpn11b (110157943): tyrosine-protein phosphatase non-receptor type 11-like [K07293; EC 3.1.3.48]
* lcp2a (110174999): lymphocyte cytosolic protein 2 [K07361]
* nck1b (110170092): NCK adaptor protein 1 [K07365]
* 110153998: tubulin alpha-1B chain-like [K07374]
* 110154010: tubulin alpha-1B chain-like [K07374]
* tuba1a (110154011): tubulin alpha-1A chain isoform X1 [K07374]
* 110154012: tubulin alpha-1C chain-like [K07374]
* 110156161: tubulin alpha chain isoform X1 [K07374]
* 110156162: tubulin alpha chain-like [K07374]
* 110157866: tubulin alpha-1B chain-like [K07374]
* 110164508: tubulin alpha-8 chain-like [K07374]
* 110165552: tubulin alpha-1C chain-like [K07374]
* tuba4a (110165998): tubulin alpha-4A chain [K07374]
* tubb2b (110154657): LOW QUALITY PROTEIN: tubulin beta-1 chain-like [K07375]
* 110155218: tubulin beta-4B chain isoform X1 [K07375]
* 110158922: tubulin beta chain-like isoform X1 [K07375]
* tubb5 (110162456): LOW QUALITY PROTEIN: tubulin beta chain-like [K07375]
* 110166185: tubulin beta-4B chain-like isoform X1 [K07375]
* 110166266: tubulin beta-4B chain-like isoform X1 [K07375]
* 110168860: tubulin beta chain-like [K07375]
* tubb1 (110170267): tubulin beta-6 chain isoform X1 [K07375]
* nlgn2a (110157875): neuroligin-2 [K07378]
* nlgn3a (110163310): neuroligin-3 [K07378]
* nlgn2b (110165050): neuroligin-2-like [K07378]
* cntnap1 (110168056): contactin-associated protein 1 [K07379]
* cntnap2a (110160864): contactin-associated protein-like 2 [K07380]
* cntnap2b (110168028): contactin-associated protein-like 2 [K07380]
* unc5a (110163051): netrin receptor UNC5A [K07521]
* 110162615: leucine-rich repeat-containing protein 4C-like [K07523]
* lrrc4ca (110169538): leucine-rich repeat-containing protein 4C-like [K07523]
* rap1b (110161898): Ras-related protein Rap-1B [K07836]
* arf6b (110155325): ADP-ribosylation factor 6 [K07941]
* arf6a (110168263): ADP-ribosylation factor 6 [K07941]
* si:ch73-264p11.1 (110158660): uncharacterized protein LOC110158660 [K07989]
* sh2d1a (110153788): SH2 domain-containing protein 1A [K07990]
* 110173481: SH2 domain-containing protein 1A-like [K07990]
* rapgef2b (110153676): Rap guanine nucleotide exchange factor 2 [K08018]
* 110169267: Rap guanine nucleotide exchange factor 6 [K08020]
* ptprz1a (110166776): receptor-type tyrosine-protein phosphatase zeta [K08114; EC 3.1.3.48]
* trioa (110167462): triple functional domain protein-like [K08810; EC 2.7.11.1]
* triob (110171463): triple functional domain protein-like [K08810; EC 2.7.11.1]
* 110165301: ankyrin-2-like [K09255]
* ank2b (110170719): ankyrin-2-like [K09255]
* 110154346: LOW QUALITY PROTEIN: ankyrin-3-like [K09259]
* 110157000: ankyrin-3-like [K09259]
* 110166083: myosin-9-like [K10352]
* 110166163: LOW QUALITY PROTEIN: myosin-10-like [K10352]
* myh9 (110171460): myosin-9 [K10352]
* myh11a (110175667): myosin-11 [K10352]
* map2 (110156073): microtubule-associated protein 2 [K10430]
* myl9b (110165714): myosin regulatory light polypeptide 9 [K12755]
* myl12.2 (110164189): myosin regulatory light chain 2, smooth muscle minor isoform-like [K12757]
* cd2ap (110155114): CD2-associated protein [K13738]
* 110167613: docking protein 1-like [K14752]
* dok1b (110169035): docking protein 1 [K14752]
* 110169166: regulating synaptic membrane exocytosis protein 2-like [K15291]
* erc1a (110166813): ELKS/RAB6-interacting/CAST family member 1 [K16072]
* lrfn5a (110155620): leucine-rich repeat and fibronectin type-III domain-containing protein 5 [K16358]
* lrfn5b (110168300): leucine-rich repeat and fibronectin type-III domain-containing protein 5-like [K16358]
* lrrc4bb (110159808): netrin-G3 ligand [K16360]
* lrrc4ba (110167843): netrin-G3 ligand [K16360]
* 110169029: uncharacterized protein LOC110169029 [K16361]
* gldn (110173047): gliomedin [K16364]
* iqgap1 (110168840): Ras GTPase-activating-like protein IQGAP1 [K16848]
* actr2 (110156804): actin-related protein 2 [K17260]
* zgc:101810 (110170710): actin-related protein 2 [K17260]
* prkcq (110161495): protein kinase C theta type isoform X1 [K18052; EC 2.7.11.13]
* nphs2 (110166458): podocin [K18268]
* actr3 (110165171): actin-related protein 3 [K18584]
* 110170824: actin-related protein 3 [K18584]
* pmp22b (110154181): peripheral myelin protein 22 [K19289]
* pmp22a (110168067): peripheral myelin protein 22 [K19289]
* 110153511: protein kinase C beta type-like isoform X1 [K19662; EC 2.7.11.13]
* prkcbb (110155785): protein kinase C beta type [K19662; EC 2.7.11.13]
* prkcg (110163020): protein kinase C alpha type-like [K19663; EC 2.7.11.13]
* nck2a (110173156): NCK adaptor protein 2 [K19862]
* 110159186: docking protein 2-like [K20234]
* 110153523: caskin-1-like [K21952]
* 110170334: caskin-2-like [K21952]
* sptbn2 (110158618): spectrin beta chain, non-erythrocytic 1-like [K23932]
* epb41l2 (110155765): band 4.1-like protein 2 [K23961]
* si:dkey-178k16.1 (110164997): band 4.1-like protein 1 [K23961]
* 110170200: band 4.1-like protein 1 [K23961]
* mpp3a (110159282): MAGUK p55 subfamily member 3 [K24049]
* mpp7a (110165558): MAGUK p55 subfamily member 7 [K24049]
* 110171044: MAGUK p55 subfamily member 3-like [K24049]
* 110173426: MAGUK p55 subfamily member 7-like [K24049]
* nphs1 (110171498): nephrin [K24496]
* slitrk1 (110153321): SLIT and NTRK-like protein 1 [K25832]
* slitrk2 (110160751): SLIT and NTRK-like protein 2 [K25833]
* 110165602: SLIT and NTRK-like protein 3 [K25834]
* slitrk3a (110174395): SLIT and NTRK-like protein 3 [K25834]
* slitrk5 (110153307): SLIT and NTRK-like protein 5 [K25836]
* slitrk5b (110173223): SLIT and NTRK-like protein 5 [K25836]
* slitrk6 (110153289): SLIT and NTRK-like protein 6 [K25837]
* 110156406: Kirrel/Neph family protein [K25874]
* kirrel3b (110161964): Kirrel/Neph family protein [K25874]
* kirrel2 (110171629): Kirrel/Neph family protein [K25874]
* kirrel1b (110175128): Kirrel/Neph family protein [K25874]
* ppfia1 (110158169): liprin-alpha [K26226]
* ppfia3 (110159734): liprin-alpha [K26226]
* ppfia2 (110161482): liprin-alpha [K26226]
* ppfia4 (110168442): liprin-alpha [K26226]
* ppfia3 (110174868): liprin-alpha [K26226]
* pals2b (110165980): MAGUK p55 subfamily member 6-like isoform X1 [K28619]
* pals2a (110171393): MAGUK p55 subfamily member 6 [K28619]

This pathway is IgSF CAM signaling - Boleophthalmus pectinirostris (great blue-spotted mudskipper).
KEGG pathway bpec04517
